Organism: Pseudolactococcus hodotermopsidis. Proteins placed by automatic annotation (unreviewed entries).

Sub-pathway: CTP from cytidine
Step 1 of 3: uridine/cytidine kinase (EC 2.7.1.48). Genes: udk (Hs30E_08110, A0A6A0B9Y4)
  uridine + ATP = UMP + ADP + H(+) [RHEA:16825]
  cytidine + ATP = CMP + ADP + H(+) [RHEA:24674]

Pathway: CTP biosynthesis via salvage pathway (pyrimidine metabolism) in Pseudolactococcus hodotermopsidis.
